Organism: Rhodovulum strictum. Proteins placed by automatic annotation (unreviewed entries).

Sub-pathway: AMP from IMP
Step 1 of 2: adenylosuccinate synthase (EC 6.3.4.4). Genes: purA (GH815_05925, A0A844BGJ6)
  IMP + L-aspartate + GTP = N(6)-(1,2-dicarboxyethyl)-AMP + GDP + phosphate + 2 H(+) [RHEA:15753]
Step 2 of 2: adenylosuccinate lyase (EC 4.3.2.2). Genes: GH815_00275 (A0A844B0T5)
  N(6)-(1,2-dicarboxyethyl)-AMP = fumarate + AMP [RHEA:16853]
  (2S)-2-[5-amino-1-(5-phospho-beta-D-ribosyl)imidazole-4-carboxamido]succinate = 5-amino-1-(5-phospho-beta-D-ribosyl)imidazole-4-carboxamide + fumarate [RHEA:23920]

Pathway: AMP biosynthesis via de novo pathway (purine metabolism) in Rhodovulum strictum.
